Cortisol synthesis and secretion - Sciurus carolinensis (gray squirrel)
KEGG pathway ncar04927
Organism: Sciurus carolinensis (gray squirrel) (Eukaryotes > Animals > Mammals > Rodents)
Derived from the reference map by orthology, which does not show that the pathway is active here.
Class: Organismal Systems > Endocrine system

[Interactions and regulation (reference wiring, genes placed by orthology)]
Pomc activates Mc2r.
Mc2r activates Gnas/124978161 [GNAS].
Gnas/124978161 [GNAS] activates Adcy1 group (Adcy1, Adcy2, Adcy3, Adcy4, Adcy5, Adcy6, Adcy7, Adcy8, Adcy9).
Adcy1 group activates 3',5'-Cyclic AMP.
3',5'-Cyclic AMP activates Prkaca/Prkacb.
Prkaca/Prkacb inhibits Kcnk2.
Prkaca/Prkacb activates Nr5a1, Nr4a1, Sp1/124962851 [SP1], Pbx1 and Creb1 group (Creb1, Atf2, Atf4, Creb3l1, Creb3, Creb3l3, Creb3l4, Creb3l2, Creb5, Atf6b).
Nr5a1 induces expression of 124991075 [CYP11B1]/124991346 [CYP11B1], 124985398 [CYP17A], Star and Nceh1.
Kcnk2 indirectly activates Cacna1g/Cacna1h/Cacna1i.
Creb1 group induces expression of Star, 124991075 [CYP11B1]/124991346 [CYP11B1], 124985398 [CYP17A] and Nceh1.
Pbx1 induces expression of 124991075 [CYP11B1]/124991346 [CYP11B1], 124985398 [CYP17A], Star and Nceh1.
Sp1/124962851 [SP1] induces expression of 124991075 [CYP11B1]/124991346 [CYP11B1], 124985398 [CYP17A], Star and Nceh1.
Nr4a1 induces expression of 124991075 [CYP11B1]/124991346 [CYP11B1], 124985398 [CYP17A], Star and Nceh1.
Agt activates Agtr1.
Agtr1 activates Gnaq/Gna11.
Gnaq/Gna11 activates Plcb3 group (Plcb3, Plcb4, Plcb1, Plcb2).
Gnaq/Gna11 indirectly inhibits Kcnk2.
Plcb3 group activates D-myo-Inositol 1,4,5-trisphosphate.
D-myo-Inositol 1,4,5-trisphosphate activates Itpr1/Itpr2/Itpr3.
Calcium cation inhibits Kcnk2.

[Genes]
124964015: 3 beta-hydroxysteroid dehydrogenase/Delta 5-->4-isomerase-like isoform X1 [K00070; EC 1.1.1.145, 5.3.3.1]
124990189: 3 beta-hydroxysteroid dehydrogenase/Delta 5-->4-isomerase-like [K00070; EC 1.1.1.145, 5.3.3.1]
124992819: LOW QUALITY PROTEIN: 3 beta-hydroxysteroid dehydrogenase/Delta 5-->4-isomerase-like [K00070; EC 1.1.1.145, 5.3.3.1]
124991075: cytochrome P450 11B2, mitochondrial-like isoform X1 [K00497; EC 1.14.15.4]
124991346: cytochrome P450 11B2, mitochondrial-like [K00497; EC 1.14.15.4]
124977503: cholesterol side-chain cleavage enzyme, mitochondrial-like isoform X1 [K00498; EC 1.14.15.6]
124985398: steroid 17-alpha-hydroxylase/17,20 lyase-like [K00512; EC 1.14.14.19, 1.14.14.32]
124988309: steroid 21-hydroxylase-like isoform X1 [K00513; EC 1.14.14.16]
Agtr1 (124992863): type-1 angiotensin II receptor [K04166]
Mc2r (124965743): adrenocorticotropic hormone receptor-like [K04200]
Prkaca (124969119): cAMP-dependent protein kinase catalytic subunit alpha isoform X1 [K04345; EC 2.7.11.11]
Prkacb (124985819): cAMP-dependent protein kinase catalytic subunit beta isoform X1 [K04345; EC 2.7.11.11]
Atf4 (124984025): cyclic AMP-dependent transcription factor ATF-4 [K04374]
Atf2 (124979831): cyclic AMP-dependent transcription factor ATF-2 [K04450]
Nr4a1 (124982326): nuclear receptor subfamily 4 group A member 1 [K04465]
Gnas (124975134): guanine nucleotide-binding protein G(s) subunit alpha isoforms XLas isoform X1 [K04632]
124978161: neuroendocrine secretory protein 55 [K04632]
Gnaq (124964255): guanine nucleotide-binding protein G(q) subunit alpha [K04634]
Gna11 (124968563): guanine nucleotide-binding protein subunit alpha-11 [K04635]
124962851: LOW QUALITY PROTEIN: transcription factor Sp1-like [K04684]
Sp1 (124983225): transcription factor Sp1 isoform X1 [K04684]
Cacna1c (124982084): voltage-dependent calcium channel L type alpha-1C [K04850]
Cacna1d (124968359): voltage-dependent calcium channel L type alpha-1D [K04851]
Cacna1f (124971751): voltage-dependent calcium channel L type alpha-1F [K04853]
Cacna1g (124979221): voltage-dependent calcium channel T type alpha-1G [K04854]
Cacna1h (124970247): voltage-dependent calcium channel T type alpha-1H [K04855]
Cacna1i (124982472): voltage-dependent calcium channel T type alpha-1I [K04856]
Cacna1s (124961645): voltage-dependent calcium channel L type alpha-1S [K04857]
Kcna4 (124960708): potassium voltage-gated channel Shaker-related subfamily A member 4 [K04877]
Kcnk2 (124961818): potassium channel subfamily K member 2 isoform X1 [K04913]
Kcnk3 (124963245): potassium channel subfamily K member 3 [K04914]
Itpr1 (124970932): inositol 1,4,5-trisphosphate receptor type 1 isoform X1 [K04958]
Itpr2 (124983533): inositol 1,4,5-triphosphate receptor type 2 [K04959]
Itpr3 (124988553): inositol 1,4,5-trisphosphate receptor type 3 [K04960]
Pomc (124963358): proopiomelanocortin [K05228]
Plcb3 (124959812): 1-phosphatidylinositol 4,5-bisphosphate phosphodiesterase beta-3 isoform X1 [K05858; EC 3.1.4.11]
Plcb4 (124972679): 1-phosphatidylinositol 4,5-bisphosphate phosphodiesterase beta-4 isoform X1 [K05858; EC 3.1.4.11]
Plcb1 (124976705): 1-phosphatidylinositol 4,5-bisphosphate phosphodiesterase beta-1 isoform X1 [K05858; EC 3.1.4.11]
Plcb2 (124977474): 1-phosphatidylinositol 4,5-bisphosphate phosphodiesterase beta-2 isoform X1 [K05858; EC 3.1.4.11]
Creb1 (124979032): cyclic AMP-responsive element-binding protein 1 [K05870]
Adcy1 (124990345): adenylate cyclase type 1 [K08041; EC 4.6.1.1]
Adcy2 (124987010): adenylate cyclase type 2 [K08042; EC 4.6.1.1]
Adcy3 (124962927): adenylate cyclase type 3 isoform X1 [K08043; EC 4.6.1.1]
Adcy4 (124978229): LOW QUALITY PROTEIN: adenylate cyclase type 4-like [K08044; EC 4.6.1.1]
Adcy5 (124992559): adenylate cyclase type 5 isoform X1 [K08045; EC 4.6.1.1]
Adcy6 (124983776): adenylate cyclase type 6 [K08046; EC 4.6.1.1]
Adcy7 (124966834): adenylate cyclase type 7 isoform X1 [K08047; EC 4.6.1.1]
Adcy8 (124965096): adenylate cyclase type 8 isoform X1 [K08048; EC 4.6.1.1]
Adcy9 (124970113): LOW QUALITY PROTEIN: adenylate cyclase type 9-like [K08049; EC 4.6.1.1]
Nr5a1 (124964527): steroidogenic factor 1 [K08560]
Creb5 (124991182): cyclic AMP-responsive element-binding protein 5 [K09047]
Creb3l1 (124958938): cyclic AMP-responsive element-binding protein 3 [K09048]
Creb3 (124964377): cyclic AMP-responsive element-binding protein 3 [K09048]
Creb3l3 (124969564): cyclic AMP-responsive element-binding protein 3 [K09048]
Creb3l4 (124984689): cyclic AMP-responsive element-binding protein 3 [K09048]
Creb3l2 (124991113): cyclic AMP-responsive element-binding protein 3 [K09048]
Atf6b (124988573): cyclic AMP-dependent transcription factor ATF-6 beta [K09049]
Pbx1 (124961053): pre-B-cell leukemia transcription factor 1 [K09355]
Agt (124961133): angiotensinogen-like [K09821]
Ldlr (124968885): low-density lipoprotein receptor-like [K12473]
Scarb1 (124990716): scavenger receptor class B member 1 isoform X1 [K13885]
Nceh1 (124993341): neutral cholesterol ester hydrolase 1 [K14349; EC 3.1.1.-]
Orai1 (124990787): calcium release-activated calcium channel protein 1 [K16056]
Star (124983155): steroidogenic acute regulatory protein, mitochondrial [K16931]
Pde8a (124973659): high affinity cAMP-specific and IBMX-insensitive 3',5'-cyclic phosphodiesterase 8A isoform X1 [K18437; EC 3.1.4.53]
Pde8b (124987575): high affinity cAMP-specific and IBMX-insensitive 3',5'-cyclic phosphodiesterase 8B isoform X1 [K18437; EC 3.1.4.53]
